Multi-process regulation > phosphatidylinositol and inositol phosphate system > biosynthesis > phosphatidylinositol kinase activities > phosphatidylinositol 3-kinase (VPS34)
Lotus japonicus, MapMan bin assignment (PLAZA 5.0)

Identifier: 27.5.1.4.1
Parent bin: Multi-process regulation > phosphatidylinositol and inositol phosphate system > biosynthesis > phosphatidylinositol kinase activities

Genes assigned to this bin (1):
- Lj2g0023088
